Protein glycosylation in Alteripontixanthobacter maritimus

Class: Protein modification. Proteins placed by automatic annotation (unreviewed entries).

Other members. Genes: HME9302_00659 (A0A369Q977)
